Selenocysteinyl-tRNA(Sec) biosynthesis in Pseudoponticoccus marisrubri

Class: Aminoacyl-tRNA biosynthesis. Proteins placed by automatic annotation (unreviewed entries).

Sub-pathway: L-seryl-tRNA(Sec) from L-serine and tRNA(Sec)
Step 1 of 1: serine--tRNA ligase (EC 6.1.1.11). Genes: serS (AVJ23_06895, A0A0W7WLK0)
  tRNA(Ser) + L-serine + ATP = L-seryl-tRNA(Ser) + AMP + diphosphate + H(+) [RHEA:12292]
  tRNA(Sec) + L-serine + ATP = L-seryl-tRNA(Sec) + AMP + diphosphate + H(+) [RHEA:42580]
